arginine degradation VI (arginase 2 pathway)

Organism: Bacillus subtilis 168
Source: BsubCyc 2.6
This pathway was predicted computationally in this organism.

Identifier: ARG-PRO-PWY
Synonyms: proline biosynthesis from arginine
Pathway class: L-arginine Degradation; L-proline Biosynthesis
Evidence: computational

Steps:
1. H2O + L-arginine => urea + L-ornithine (EC 3.5.3.1; ARGINASE-RXN)
   enzyme: arginase, encoded by argI (BSU40320)
2. L-ornithine + 2-oxoglutarate => L-glutamate + L-glutamate-5-semialdehyde (EC 2.6.1.13; ORNITHINE-GLU-AMINOTRANSFORASE-RXN)
   enzyme: ornithine aminotransferase, encoded by rocD (BSU40340)
3. L-glutamate-5-semialdehyde <=> H+ + H2O + (S)-1-pyrroline-5-carboxylate (SPONTPRO-RXN; spontaneous)
   part of the overall reaction (S)-1-pyrroline-5-carboxylate + NAD+ + 2 H2O => H+ + L-glutamate + NADH
   enzyme: delta-1-pyrroline-5 carboxylate dehydrogenase, encoded by rocA (BSU37780)
   enzyme: putative 1-pyrroline-5-carboxylate dehydrogenase, encoded by putC (BSU03210)
4. NAD(P)H + (S)-1-pyrroline-5-carboxylate + 2 H+ => L-proline + NAD(P)+ (EC 1.5.1.2; PYRROLINECARBREDUCT-RXN)
   enzyme: redundant pyrroline-5-carboxylate reductase, encoded by proG (BSU12910)
   enzyme: pyrroline-5-carboxylate reductase, encoded by proI (BSU23800), proH (BSU18480)
   enzyme: putative pyrroline-5'-carboxylate reductase, encoded by comER (BSU25600)

Genes (8): argI, rocD, rocA, putC, proCC, proI, comER, proH
